L-ascorbate biosynthesis via UDP-alpha-D-glucuronate pathway in Thalassarche chlororhynchos

Class: Cofactor biosynthesis. Proteins placed by automatic annotation (unreviewed entries).

Sub-pathway: L-ascorbate from UDP-alpha-D-glucuronate
Step 4 of 4: L-gulonolactone oxidase (EC 1.1.3.8). Genes: Gulo (THACHL_R04808, A0A7L3JDR2)
  L-gulono-1,4-lactone + O2 = L-ascorbate + H2O2 + H(+) [RHEA:32363]
